evm_27.TU.AmTr_v1.0_scaffold00021.148 targets
Amborella trichopoda, PlantRegMap

Method: promoter scan with the factor's binding motif, no further support

Genes with the motif in their promoter (260):
evm_27.TU.AmTr_v1.0_scaffold00019.192, evm_27.TU.AmTr_v1.0_scaffold00002.300, evm_27.TU.AmTr_v1.0_scaffold00122.14, evm_27.TU.AmTr_v1.0_scaffold00002.376, evm_27.TU.AmTr_v1.0_scaffold00311.1, evm_27.TU.AmTr_v1.0_scaffold00037.116, evm_27.TU.AmTr_v1.0_scaffold00169.41, evm_27.TU.AmTr_v1.0_scaffold00016.331, evm_27.TU.AmTr_v1.0_scaffold00094.17, evm_27.TU.AmTr_v1.0_scaffold00017.162, evm_27.TU.AmTr_v1.0_scaffold00045.254, evm_27.TU.AmTr_v1.0_scaffold00015.88, evm_27.TU.AmTr_v1.0_scaffold00029.144, evm_27.TU.AmTr_v1.0_scaffold00006.224, evm_27.TU.AmTr_v1.0_scaffold00067.31, evm_27.TU.AmTr_v1.0_scaffold00063.21, evm_27.TU.AmTr_v1.0_scaffold00059.54, evm_27.TU.AmTr_v1.0_scaffold00040.118, evm_27.TU.AmTr_v1.0_scaffold00041.53, evm_27.TU.AmTr_v1.0_scaffold00018.135, evm_27.TU.AmTr_v1.0_scaffold00023.109, evm_27.TU.AmTr_v1.0_scaffold00071.220, evm_27.TU.AmTr_v1.0_scaffold00038.129, evm_27.TU.AmTr_v1.0_scaffold00062.166, evm_27.TU.AmTr_v1.0_scaffold00072.29,
evm_27.TU.AmTr_v1.0_scaffold00001.170, evm_27.TU.AmTr_v1.0_scaffold00054.60, evm_27.TU.AmTr_v1.0_scaffold00017.195, evm_27.TU.AmTr_v1.0_scaffold00013.98, evm_27.TU.AmTr_v1.0_scaffold00054.44, evm_27.TU.AmTr_v1.0_scaffold00122.26, evm_27.TU.AmTr_v1.0_scaffold00048.184, evm_27.TU.AmTr_v1.0_scaffold00057.92, evm_27.TU.AmTr_v1.0_scaffold05571.1, evm_27.TU.AmTr_v1.0_scaffold00044.112, evm_27.TU.AmTr_v1.0_scaffold03918.1, evm_27.TU.AmTr_v1.0_scaffold00251.1, evm_27.TU.AmTr_v1.0_scaffold00150.32, evm_27.TU.AmTr_v1.0_scaffold00037.150, evm_27.TU.AmTr_v1.0_scaffold00105.48, evm_27.TU.AmTr_v1.0_scaffold00391.1, evm_27.TU.AmTr_v1.0_scaffold00001.105, evm_27.TU.AmTr_v1.0_scaffold00167.15, evm_27.TU.AmTr_v1.0_scaffold00119.93, evm_27.TU.AmTr_v1.0_scaffold00053.38, evm_27.TU.AmTr_v1.0_scaffold00030.41, evm_27.TU.AmTr_v1.0_scaffold00166.22, evm_27.TU.AmTr_v1.0_scaffold00009.305, evm_27.TU.AmTr_v1.0_scaffold00015.105, evm_27.TU.AmTr_v1.0_scaffold00003.97,
evm_27.TU.AmTr_v1.0_scaffold00037.161, evm_27.TU.AmTr_v1.0_scaffold00001.173, evm_27.TU.AmTr_v1.0_scaffold00039.32, evm_27.TU.AmTr_v1.0_scaffold00185.17, evm_27.TU.AmTr_v1.0_scaffold00003.132, evm_27.TU.AmTr_v1.0_scaffold00007.340, evm_27.TU.AmTr_v1.0_scaffold00161.25, evm_27.TU.AmTr_v1.0_scaffold00050.100, evm_27.TU.AmTr_v1.0_scaffold00001.329, evm_27.TU.AmTr_v1.0_scaffold00053.15, evm_27.TU.AmTr_v1.0_scaffold00100.47, evm_27.TU.AmTr_v1.0_scaffold00003.55, evm_27.TU.AmTr_v1.0_scaffold00126.29, evm_27.TU.AmTr_v1.0_scaffold00021.256, evm_27.TU.AmTr_v1.0_scaffold00021.195, evm_27.TU.AmTr_v1.0_scaffold00059.41, evm_27.TU.AmTr_v1.0_scaffold00067.84, evm_27.TU.AmTr_v1.0_scaffold00016.166, evm_27.TU.AmTr_v1.0_scaffold00017.161, evm_27.TU.AmTr_v1.0_scaffold00001.517, evm_27.TU.AmTr_v1.0_scaffold00052.10, evm_27.TU.AmTr_v1.0_scaffold00016.360, evm_27.TU.AmTr_v1.0_scaffold00013.186, evm_27.TU.AmTr_v1.0_scaffold00099.30, evm_27.TU.AmTr_v1.0_scaffold00019.267,
evm_27.TU.AmTr_v1.0_scaffold00173.9, evm_27.TU.AmTr_v1.0_scaffold00112.32, evm_27.TU.AmTr_v1.0_scaffold00024.174, evm_27.TU.AmTr_v1.0_scaffold00007.83, evm_27.TU.AmTr_v1.0_scaffold00096.70, evm_27.TU.AmTr_v1.0_scaffold00072.51, evm_27.TU.AmTr_v1.0_scaffold00058.146, evm_27.TU.AmTr_v1.0_scaffold00090.58, evm_27.TU.AmTr_v1.0_scaffold00010.193, evm_27.TU.AmTr_v1.0_scaffold00003.404, evm_27.TU.AmTr_v1.0_scaffold00221.3, evm_27.TU.AmTr_v1.0_scaffold01248.1, evm_27.TU.AmTr_v1.0_scaffold00065.100, evm_27.TU.AmTr_v1.0_scaffold00012.39, evm_27.TU.AmTr_v1.0_scaffold00066.59, evm_27.TU.AmTr_v1.0_scaffold00002.489, evm_27.TU.AmTr_v1.0_scaffold00141.42, evm_27.TU.AmTr_v1.0_scaffold00030.10, evm_27.TU.AmTr_v1.0_scaffold00040.145, evm_27.TU.AmTr_v1.0_scaffold00147.28, evm_27.TU.AmTr_v1.0_scaffold00136.35, evm_27.TU.AmTr_v1.0_scaffold00013.215, evm_27.TU.AmTr_v1.0_scaffold00020.122, evm_27.TU.AmTr_v1.0_scaffold00029.95, evm_27.TU.AmTr_v1.0_scaffold00450.2,
evm_27.TU.AmTr_v1.0_scaffold00038.27, evm_27.TU.AmTr_v1.0_scaffold00224.3, evm_27.TU.AmTr_v1.0_scaffold00024.137, evm_27.TU.AmTr_v1.0_scaffold00069.171, evm_27.TU.AmTr_v1.0_scaffold00019.266, evm_27.TU.AmTr_v1.0_scaffold00111.45, evm_27.TU.AmTr_v1.0_scaffold00012.264, evm_27.TU.AmTr_v1.0_scaffold00041.1, evm_27.TU.AmTr_v1.0_scaffold00036.100, evm_27.TU.AmTr_v1.0_scaffold00022.269, evm_27.TU.AmTr_v1.0_scaffold00135.65, evm_27.TU.AmTr_v1.0_scaffold00112.33, evm_27.TU.AmTr_v1.0_scaffold00028.106, evm_27.TU.AmTr_v1.0_scaffold00017.265, evm_27.TU.AmTr_v1.0_scaffold00022.58, evm_27.TU.AmTr_v1.0_scaffold00080.5, evm_27.TU.AmTr_v1.0_scaffold00056.97, evm_27.TU.AmTr_v1.0_scaffold00049.194, evm_27.TU.AmTr_v1.0_scaffold00070.125, evm_27.TU.AmTr_v1.0_scaffold00153.48, evm_27.TU.AmTr_v1.0_scaffold00025.261, evm_27.TU.AmTr_v1.0_scaffold00074.17, evm_27.TU.AmTr_v1.0_scaffold00039.52, evm_27.TU.AmTr_v1.0_scaffold00021.101, evm_27.TU.AmTr_v1.0_scaffold00025.135,
evm_27.TU.AmTr_v1.0_scaffold00137.57, evm_27.TU.AmTr_v1.0_scaffold00095.20, evm_27.TU.AmTr_v1.0_scaffold00178.9, evm_27.TU.AmTr_v1.0_scaffold00018.6, evm_27.TU.AmTr_v1.0_scaffold00059.58, evm_27.TU.AmTr_v1.0_scaffold00070.101, evm_27.TU.AmTr_v1.0_scaffold00093.59, evm_27.TU.AmTr_v1.0_scaffold00125.4, evm_27.TU.AmTr_v1.0_scaffold00021.79, evm_27.TU.AmTr_v1.0_scaffold00001.355, evm_27.TU.AmTr_v1.0_scaffold00058.117, evm_27.TU.AmTr_v1.0_scaffold00021.203, evm_27.TU.AmTr_v1.0_scaffold00012.52, evm_27.TU.AmTr_v1.0_scaffold00017.109, evm_27.TU.AmTr_v1.0_scaffold00078.36, evm_27.TU.AmTr_v1.0_scaffold00002.553, evm_27.TU.AmTr_v1.0_scaffold00030.92, evm_27.TU.AmTr_v1.0_scaffold00034.11, evm_27.TU.AmTr_v1.0_scaffold00133.32, evm_27.TU.AmTr_v1.0_scaffold00018.19, evm_27.TU.AmTr_v1.0_scaffold00041.22, evm_27.TU.AmTr_v1.0_scaffold00019.439, evm_27.TU.AmTr_v1.0_scaffold00037.39, evm_27.TU.AmTr_v1.0_scaffold00026.89, evm_27.TU.AmTr_v1.0_scaffold00153.14,
evm_27.TU.AmTr_v1.0_scaffold00003.248, evm_27.TU.AmTr_v1.0_scaffold00006.313, evm_27.TU.AmTr_v1.0_scaffold00033.29, evm_27.TU.AmTr_v1.0_scaffold00023.17, evm_27.TU.AmTr_v1.0_scaffold00041.101, evm_27.TU.AmTr_v1.0_scaffold00136.34, evm_27.TU.AmTr_v1.0_scaffold00161.30, evm_27.TU.AmTr_v1.0_scaffold00139.7, evm_27.TU.AmTr_v1.0_scaffold00044.85, evm_27.TU.AmTr_v1.0_scaffold00047.18, evm_27.TU.AmTr_v1.0_scaffold00008.210, evm_27.TU.AmTr_v1.0_scaffold00056.139, evm_27.TU.AmTr_v1.0_scaffold00015.22, evm_27.TU.AmTr_v1.0_scaffold00037.40, evm_27.TU.AmTr_v1.0_scaffold00066.191, evm_27.TU.AmTr_v1.0_scaffold00021.21, evm_27.TU.AmTr_v1.0_scaffold00012.28, evm_27.TU.AmTr_v1.0_scaffold00001.277, evm_27.TU.AmTr_v1.0_scaffold00025.251, evm_27.TU.AmTr_v1.0_scaffold00129.13, evm_27.TU.AmTr_v1.0_scaffold00001.195, evm_27.TU.AmTr_v1.0_scaffold00016.25, evm_27.TU.AmTr_v1.0_scaffold00057.93, evm_27.TU.AmTr_v1.0_scaffold00121.41, evm_27.TU.AmTr_v1.0_scaffold04985.1,
evm_27.TU.AmTr_v1.0_scaffold00049.221, evm_27.TU.AmTr_v1.0_scaffold00004.267, evm_27.TU.AmTr_v1.0_scaffold00035.18, evm_27.TU.AmTr_v1.0_scaffold00038.136, evm_27.TU.AmTr_v1.0_scaffold00053.104, evm_27.TU.AmTr_v1.0_scaffold00069.173, evm_27.TU.AmTr_v1.0_scaffold00142.65, evm_27.TU.AmTr_v1.0_scaffold00217.8, evm_27.TU.AmTr_v1.0_scaffold00089.111, evm_27.TU.AmTr_v1.0_scaffold00054.38, evm_27.TU.AmTr_v1.0_scaffold00012.189, evm_27.TU.AmTr_v1.0_scaffold00167.6, evm_27.TU.AmTr_v1.0_scaffold00009.172, evm_27.TU.AmTr_v1.0_scaffold00012.99, evm_27.TU.AmTr_v1.0_scaffold00002.4, evm_27.TU.AmTr_v1.0_scaffold00053.118, evm_27.TU.AmTr_v1.0_scaffold00065.30, evm_27.TU.AmTr_v1.0_scaffold01234.1, evm_27.TU.AmTr_v1.0_scaffold00007.124, evm_27.TU.AmTr_v1.0_scaffold00217.7, evm_27.TU.AmTr_v1.0_scaffold00001.178, evm_27.TU.AmTr_v1.0_scaffold00008.75, evm_27.TU.AmTr_v1.0_scaffold00024.268, evm_27.TU.AmTr_v1.0_scaffold00010.283, evm_27.TU.AmTr_v1.0_scaffold00069.147,
evm_27.TU.AmTr_v1.0_scaffold00044.46, evm_27.TU.AmTr_v1.0_scaffold00066.241, evm_27.TU.AmTr_v1.0_scaffold00040.126, evm_27.TU.AmTr_v1.0_scaffold00015.43, evm_27.TU.AmTr_v1.0_scaffold00069.165, evm_27.TU.AmTr_v1.0_scaffold00040.38, evm_27.TU.AmTr_v1.0_scaffold00022.31, evm_27.TU.AmTr_v1.0_scaffold00056.93, evm_27.TU.AmTr_v1.0_scaffold00234.4, evm_27.TU.AmTr_v1.0_scaffold00072.31, evm_27.TU.AmTr_v1.0_scaffold00015.42, evm_27.TU.AmTr_v1.0_scaffold00060.42, evm_27.TU.AmTr_v1.0_scaffold00021.279, evm_27.TU.AmTr_v1.0_scaffold00003.220, evm_27.TU.AmTr_v1.0_scaffold00294.2, evm_27.TU.AmTr_v1.0_scaffold00016.330, evm_27.TU.AmTr_v1.0_scaffold00028.39, evm_27.TU.AmTr_v1.0_scaffold00010.260, evm_27.TU.AmTr_v1.0_scaffold00019.195, evm_27.TU.AmTr_v1.0_scaffold00049.265, evm_27.TU.AmTr_v1.0_scaffold00085.28, evm_27.TU.AmTr_v1.0_scaffold04606.1, evm_27.TU.AmTr_v1.0_scaffold00080.81, evm_27.TU.AmTr_v1.0_scaffold00142.19, evm_27.TU.AmTr_v1.0_scaffold00054.63,
evm_27.TU.AmTr_v1.0_scaffold00078.183, evm_27.TU.AmTr_v1.0_scaffold00038.62, evm_27.TU.AmTr_v1.0_scaffold00059.100, evm_27.TU.AmTr_v1.0_scaffold00051.51, evm_27.TU.AmTr_v1.0_scaffold00041.224, evm_27.TU.AmTr_v1.0_scaffold00060.23, evm_27.TU.AmTr_v1.0_scaffold00001.185, evm_27.TU.AmTr_v1.0_scaffold00099.78, evm_27.TU.AmTr_v1.0_scaffold00001.403, evm_27.TU.AmTr_v1.0_scaffold00097.53, evm_27.TU.AmTr_v1.0_scaffold00140.42, evm_27.TU.AmTr_v1.0_scaffold00119.117, evm_27.TU.AmTr_v1.0_scaffold00039.9, evm_27.TU.AmTr_v1.0_scaffold00016.2, evm_27.TU.AmTr_v1.0_scaffold00058.70, evm_27.TU.AmTr_v1.0_scaffold00071.102, evm_27.TU.AmTr_v1.0_scaffold00059.111, evm_27.TU.AmTr_v1.0_scaffold00007.55, evm_27.TU.AmTr_v1.0_scaffold00021.31, evm_27.TU.AmTr_v1.0_scaffold00091.45, evm_27.TU.AmTr_v1.0_scaffold00003.391, evm_27.TU.AmTr_v1.0_scaffold00068.174, evm_27.TU.AmTr_v1.0_scaffold00050.16, evm_27.TU.AmTr_v1.0_scaffold00347.1, evm_27.TU.AmTr_v1.0_scaffold00079.99,
evm_27.TU.AmTr_v1.0_scaffold00004.292, evm_27.TU.AmTr_v1.0_scaffold00038.130, evm_27.TU.AmTr_v1.0_scaffold00045.306, evm_27.TU.AmTr_v1.0_scaffold00060.164, evm_27.TU.AmTr_v1.0_scaffold00035.61, evm_27.TU.AmTr_v1.0_scaffold00060.19, evm_27.TU.AmTr_v1.0_scaffold00077.141, evm_27.TU.AmTr_v1.0_scaffold00031.32, evm_27.TU.AmTr_v1.0_scaffold00035.8, evm_27.TU.AmTr_v1.0_scaffold00059.231
